Glyoxylate cycle in Streptomyces jumonjinensis

Class: Carbohydrate metabolism. Proteins placed by automatic annotation (unreviewed entries).

Sub-pathway: (S)-malate from isocitrate
Step 2 of 2: malate synthase (EC 2.3.3.9). Genes: FF041_21480 (A0A646KKU7)
  glyoxylate + acetyl-CoA + H2O = (S)-malate + CoA + H(+) [RHEA:18181]
